EMBL GEMs Pluralibacter gergoviae FB2: Carbohydrates and related molecules
Organism: Pluralibacter gergoviae FB2
4 reactions and 2 genes.
The model file names no subsystems; reactions are grouped by the subsystem or pathway that their identifiers have in BiGG, VMH, KEGG or MetaCyc, so a group may be only a fragment of its pathway.

- H2O + Cellobiose => 2 D-Glucose in the extracellular space. Beta glucosidase  cellobiose (EC 3.2.1.21, 3.2.1.74), encoded by WP_043081389.1.
- H2O + Alpha Methyl D glucoside => D-Glucose + Methanol in the extracellular space. Beta glucosidase  methyl alpha D glucoside (EC 3.2.1.21), encoded by WP_043081389.1.
- H2O + Beta Methylglucoside => D-Glucose + Methanol in the extracellular space. Beta glucosidase (EC 3.2.1.21), encoded by WP_043081389.1.
- H2O + Formamide => Formate + Ammonium in the cytosol. FORAMD (EC 3.5.1.49), encoded by WP_043085841.1.